A KEGG organism pathway
Organism: Dickeya dianthicola (Prokaryotes > Bacteria > Enterobacteria > Dickeya)
Genes are placed on KEGG's reference pathway by orthology. The organism may not use every step.

Genes:
- DDI_3823: DNA-directed RNA polymerase subunit alpha [K03040; EC 2.7.7.6]
- DDI_4544: DNA-directed RNA polymerase subunit beta [K03043; EC 2.7.7.6]
- DDI_4545: DNA-directed RNA polymerase subunit beta' [K03046; EC 2.7.7.6]
- DDI_4193: DNA-directed RNA polymerase subunit omega [K03060; EC 2.7.7.6]

The pathway described above: RNA polymerase - Dickeya dianthicola
KEGG pathway ddq03020
Class: Genetic Information Processing > Transcription
